D-tagatose 6-phosphate degradation in Companilactobacillus alimentarius DSM 20249

Class: Carbohydrate metabolism. Proteins placed by automatic annotation (unreviewed entries).

Sub-pathway: D-glyceraldehyde 3-phosphate and glycerone phosphate from D-tagatose 6-phosphate
Step 1 of 2: tagatose-6-phosphate kinase (EC 2.7.1.144). Genes: LA20249_02260 (A0A2K9HM88)
  D-tagatofuranose 6-phosphate + ATP = D-tagatofuranose 1,6-bisphosphate + ADP + H(+) [RHEA:12420]
